# Chromatin organisation > post-translational histone modification > PRC1 bifunctional histone ubiquitination and methylation reader complex > core components > modification writer component BMI1

Organism: Amborella trichopoda
Source: MapMan bin assignment (PLAZA 5.0)

Genes assigned to this bin (1):
- ATR0665G033

Identifier: 12.3.6.1.1
Parent bin: Chromatin organisation > post-translational histone modification > PRC1 bifunctional histone ubiquitination and methylation reader complex > core components
